IMP biosynthesis via salvage pathway in Haploplasma axanthum

Class: Purine metabolism. Proteins placed by automatic annotation (unreviewed entries).

Sub-pathway: IMP from hypoxanthine
Step 1 of 1: hypoxanthine phosphoribosyltransferase (EC 2.4.2.8). Genes: hpt (NCTC10138_00435, A0A449BCA2)
  GMP + diphosphate = guanine + 5-phospho-alpha-D-ribose 1-diphosphate [RHEA:25424]
  IMP + diphosphate = hypoxanthine + 5-phospho-alpha-D-ribose 1-diphosphate [RHEA:17973]
